Glyoxylate and dicarboxylate metabolism in Mariprofundus micogutta ET2
Subsystem of EMBL GEMs Mariprofundus micogutta ET2, a genome-scale metabolic model of Mariprofundus micogutta ET2. It holds 3 reactions and 4 genes.
The model file names no subsystems; reactions are grouped by the subsystem or pathway that their identifiers have in BiGG, VMH, KEGG or MetaCyc, so a group may be only a fragment of its pathway.

reaction | equation | compartment | EC | gene rule | PMID
GLYCTO1: Glycolate oxidase | Glycolate + O2 -> Glyoxylate + Hydrogen peroxide | cytosol | 1.1.3.15 | WP_072659663.1 and WP_072659664.1 and WP_072659665.1 | -
SPT_syn: Serine-glyoxilate aminotransferase | Glyoxylate + L-Serine <-> Glycine + Hydroxypyruvate | cytosol | 2.6.1.45 | - | -
GLYO1: Glycine oxidase | Glycine + H2O + O2 -> Glyoxylate + Hydrogen peroxide + Ammonium | cytosol | 1.4.3.19, 1.4.3.3 | WP_083530390.1 | -